MapMan bin: External stimuli response > pathogen > effector-triggered immunity (ETI) network > RIN4-RPM1 immune signalling > RIN4-regulatory factor (GCN4)
Species: Trifolium pratense
Database: MapMan bin assignment (PLAZA 5.0)
Identifier: 26.9.2.2.4
Parent bin: External stimuli response > pathogen > effector-triggered immunity (ETI) network > RIN4-RPM1 immune signalling

Genes assigned to this bin (2):
- TPR.G4545
- TPR.G2271
